Sulfur relay system - Cystobacter fuscus
KEGG pathway cfus04122
Organism: Cystobacter fuscus (Prokaryotes > Bacteria > Myxococcota > Cystobacter)
Derived from the reference map by orthology, which does not show that the pathway is active here.
Class: Genetic Information Processing > Folding, sorting and degradation

Interactions and regulation (reference wiring, genes placed by orthology):
* CYFUS_003917 [moaD]/CYFUS_007727 [moaD]/CYFUS_002846 [moaX] binds CYFUS_002197 [moeB]/CYFUS_002246 [moeZR]/CYFUS_002885 [moeZR].
* CYFUS_003917 [moaD]/CYFUS_007727 [moaD]/CYFUS_002846 [moaX] activates CYFUS_002846 [moaX].
* CYFUS_006469 [iscS]/CYFUS_006834 [iscS]/CYFUS_008079 [iscS] activates CYFUS_002197 [moeB]/CYFUS_002246 [moeZR]/CYFUS_002885 [moeZR].

Genes:
* CYFUS_006469: hypothetical protein [K04487; EC 2.8.1.7]
* CYFUS_006834: cysteine desulfurase [K04487; EC 2.8.1.7]
* CYFUS_008079: hypothetical protein [K04487; EC 2.8.1.7]
* CYFUS_004495: tRNA(5-methylaminomethyl-2-thiouridine)-methyltransferase [K00566; EC 2.8.1.13]
* CYFUS_003740: cyclic pyranopterin phosphate synthase MoaA [K03639; EC 4.1.99.22]
* CYFUS_003917: molybdenum cofactor biosynthesis protein MoaD [K03636]
* CYFUS_007727: hypothetical protein [K03636]
* CYFUS_002846: molybdenum cofactor biosynthesis protein D [K21142; EC 2.8.1.12]
* CYFUS_002197: Sulfur carrier protein adenylyltransferase ThiF [K21029; EC 2.7.7.80]
* CYFUS_002246: thiamine biosynthesis protein ThiF [K21147; EC 2.7.7.80, 2.7.7.-, 2.8.1.11, 2.8.1.-]
* CYFUS_002885: molybdopterin biosynthesis protein MoeB [K21147; EC 2.7.7.80, 2.7.7.-, 2.8.1.11, 2.8.1.-]
* CYFUS_007362: cyclic pyranopterin monophosphate synthase accessory protein [K03637; EC 4.6.1.17]
* CYFUS_003304: molybdenum cofactor biosynthesis protein [K03638; EC 2.7.7.75]
* CYFUS_002243: thiamine biosynthesis protein ThiS [K03154]
